Organism: Spirodela polyrhiza
Source: MapMan bin assignment (PLAZA 5.0)

Receptor activities (11):
Spipo21G0022300, Spipo23G0041000, Spipo18G0011300, Spipo18G0033200, Spipo5G0060900, Spipo0G0014800, Spipo19G0038600, Spipo14G0009900, Spipo0G0043700, Spipo8G0045900, Spipo22G0028700

Signal transducer (1):
Spipo2G0032000

Signal transducer (1):
Spipo19G0023100

Signal transducer (1):
Spipo3G0058500

Signal transducer (2):
Spipo23G0014900, Spipo6G0072900

Modulator (1):
Spipo22G0000400

Modulator (1):
Spipo21G0009900

MapMan bin: Phytohormone action > abscisic acid > perception and signalling
Identifier: 11.1.2
Parent bin: Phytohormone action > abscisic acid
Child terms with annotated genes: Phytohormone action > abscisic acid > perception and signalling > receptor activities (11); Phytohormone action > abscisic acid > perception and signalling > signal transducer (AIP2) (1); Phytohormone action > abscisic acid > perception and signalling > signal transducer (RHA2) (1); Phytohormone action > abscisic acid > perception and signalling > signal transducer (KEG) (1); Phytohormone action > abscisic acid > perception and signalling > signal transducer (SDIR1) (2); Phytohormone action > abscisic acid > perception and signalling > perception modulator (ABAR) (1); Phytohormone action > abscisic acid > perception and signalling > perception modulator (SOAR) (1)
